A KEGG organism pathway
Organism: Oncorhynchus nerka (sockeye salmon) (Eukaryotes > Animals > Fishes > other Teleostei)
Projected from a reference pathway through KEGG orthologs, so not all of it need apply to this organism.

Genes:
* hexb (115101098): beta-hexosaminidase subunit beta-like isoform X1 [K12373; EC 3.2.1.52]
* 115101378: sialidase-3-like [K12357; EC 3.2.1.18]
* zgc:153169 (115113278): uncharacterized protein LOC115113278 [K01444; EC 3.5.1.26]
* neu4 (115117514): sialidase-4-like [K12357; EC 3.2.1.18]
* 115120426: beta-hexosaminidase subunit beta-like isoform X1 [K12373; EC 3.2.1.52]
* 115121578: tissue alpha-L-fucosidase-like isoform X1 [K01206; EC 3.2.1.51]
* gba1 (115122789): lysosomal acid glucosylceramidase [K01201; EC 3.2.1.45]
* 115123140: tissue alpha-L-fucosidase-like [K01206; EC 3.2.1.51]
* 115128279: sialidase-1-like [K01186; EC 3.2.1.18]
* hexa (115130087): beta-hexosaminidase subunit alpha-like [K12373; EC 3.2.1.52]
* aga (115130806): N(4)-(beta-N-acetylglucosaminyl)-L-asparaginase [K01444; EC 3.5.1.26]
* 115131731: sialidase-1-like [K01186; EC 3.2.1.18]
* man2b2 (115133656): epididymis-specific alpha-mannosidase isoform X1 [K12312; EC 3.2.1.24]
* 115135581: sialidase-3-like [K12357; EC 3.2.1.18]
* glb1 (115137314): beta-galactosidase [K12309; EC 3.2.1.23]
* gba2 (115137960): non-lysosomal glucosylceramidase [K17108; EC 3.2.1.45]
* hexd (115144113): hexosaminidase D isoform X1 [K14459; EC 3.2.1.52]
* fuca2 (115145902): plasma alpha-L-fucosidase [K01206; EC 3.2.1.51]

Name of this pathway: Other glycan degradation - Oncorhynchus nerka (sockeye salmon)
KEGG pathway one00511
Class: Metabolism > Glycan biosynthesis and metabolism

Related pathways:
* N-Glycan biosynthesis; Glycosphingolipid biosynthesis - ganglio series
